MapMan bin: Amino acid metabolism > biosynthesis > aspartate family > aspartate-derived amino acids > methionine > salvage pathway > methylthioribose kinase (MTK)
Species: Arabidopsis thaliana
Database: MapMan bin assignment (PLAZA 5.0)
Identifier: 4.1.2.2.6.4.2
Parent bin: Amino acid metabolism > biosynthesis > aspartate family > aspartate-derived amino acids > methionine > salvage pathway

Genes assigned to this bin (1):
- MTK (S-methyl-5-thioribose kinase)
